Lysine biosynthesis - Coccomyxa subellipsoidea
KEGG pathway csl00300
Organism: Coccomyxa subellipsoidea (Eukaryotes > Plants > Green algae > Trebouxiophyceae)
Projected from a reference pathway through KEGG orthologs, so not all of it need apply to this organism.
Class: Metabolism > Amino acid metabolism

[Lysine biosynthesis, DAP aminotransferase pathway, aspartate => lysine (module M00527, complete in this genome)]
1) L-Aspartate => 4-Phospho-L-aspartate. ATP + L-Aspartate <=> ADP + 4-Phospho-L-aspartate (R00480, EC 2.7.2.4). Catalysed by aspartate kinase: COCSUDRAFT_61091; bifunctional aspartokinase / homoserine dehydrogenase 1: COCSUDRAFT_44479.
2) 4-Phospho-L-aspartate => L-Aspartate 4-semialdehyde. L-Aspartate 4-semialdehyde + Orthophosphate + NADP+ <=> 4-Phospho-L-aspartate + NADPH + H+ (R02291, EC 1.2.1.11). Catalysed by aspartate-semialdehyde dehydrogenase: COCSUDRAFT_29060.
3) L-Aspartate 4-semialdehyde => (2S,4S)-4-Hydroxy-2,3,4,5-tetrahydrodipicolinate. L-Aspartate 4-semialdehyde + Pyruvate <=> (2S,4S)-4-Hydroxy-2,3,4,5-tetrahydrodipicolinate + H2O (R10147, EC 4.3.3.7). Catalysed by 4-hydroxy-tetrahydrodipicolinate synthase: COCSUDRAFT_27640.
4) (2S,4S)-4-Hydroxy-2,3,4,5-tetrahydrodipicolinate => 2,3,4,5-Tetrahydrodipicolinate. 2,3,4,5-Tetrahydrodipicolinate + NAD+ + H2O <=> (2S,4S)-4-Hydroxy-2,3,4,5-tetrahydrodipicolinate + NADH + H+ (R04198, EC 1.17.1.8). Catalysed by 4-hydroxy-tetrahydrodipicolinate reductase: COCSUDRAFT_11516. Alternatively: 2,3,4,5-Tetrahydrodipicolinate + NADP+ + H2O <=> (2S,4S)-4-Hydroxy-2,3,4,5-tetrahydrodipicolinate + NADPH + H+ (R04199, EC 1.17.1.8). Catalysed by 4-hydroxy-tetrahydrodipicolinate reductase: COCSUDRAFT_11516.
5) 2,3,4,5-Tetrahydrodipicolinate <=> LL-2,6-Diaminoheptanedioate. LL-2,6-Diaminoheptanedioate + 2-Oxoglutarate <=> 2,3,4,5-Tetrahydrodipicolinate + L-Glutamate + H2O (R07613, EC 2.6.1.83). Catalysed by LL-diaminopimelate aminotransferase: COCSUDRAFT_23979.
6) LL-2,6-Diaminoheptanedioate <=> meso-2,6-Diaminoheptanedioate (R02735, EC 5.1.1.7). Catalysed by diaminopimelate epimerase: COCSUDRAFT_34228.
7) meso-2,6-Diaminoheptanedioate => L-Lysine. meso-2,6-Diaminoheptanedioate <=> L-Lysine + CO2 (R00451, EC 4.1.1.20). Catalysed by diaminopimelate decarboxylase: COCSUDRAFT_37288.

[Further reactions]
* 2-Oxoadipate <=> L-2-Aminoadipate. L-2-Aminoadipate + 2-Oxoglutarate <=> 2-Oxoadipate + L-Glutamate (R01939, EC 2.6.1.39). Catalysed by kynurenine/2-aminoadipate aminotransferase: COCSUDRAFT_44586.
* L-Homoserine <=> L-Aspartate 4-semialdehyde. L-Homoserine + NAD+ <=> L-Aspartate 4-semialdehyde + NADH + H+ (R01773, EC 1.1.1.3). Catalysed by homoserine dehydrogenase: COCSUDRAFT_25707; bifunctional aspartokinase / homoserine dehydrogenase 1: COCSUDRAFT_44479.
* L-Homoserine <=> L-Aspartate 4-semialdehyde. L-Homoserine + NADP+ <=> L-Aspartate 4-semialdehyde + NADPH + H+ (R01775, EC 1.1.1.3). Catalysed by homoserine dehydrogenase: COCSUDRAFT_25707; bifunctional aspartokinase / homoserine dehydrogenase 1: COCSUDRAFT_44479.

[Compounds on the reference map, across all species]
Acetyl-CoA; 2-Oxoglutarate; L-Lysine; L-Aspartate; L-Homoserine; 2-Oxoadipate; L-Aspartate 4-semialdehyde; N6-(L-1,3-Dicarboxypropyl)-L-lysine; LL-2,6-Diaminoheptanedioate; meso-2,6-Diaminoheptanedioate; L-2-Aminoadipate; (R)-2-Hydroxybutane-1,2,4-tricarboxylate; 4-Phospho-L-aspartate; L-2-Amino-6-oxoheptanedioate; 2,3,4,5-Tetrahydrodipicolinate; (Z)-But-1-ene-1,2,4-tricarboxylate; L-2-Aminoadipate 6-semialdehyde; N6-Acetyl-LL-2,6-diaminoheptanedioate; N-Succinyl-LL-2,6-diaminoheptanedioate; N-Succinyl-2-L-amino-6-oxoheptanedioate; UDP-N-acetylmuramoyl-L-alanyl-gamma-D-glutamyl-meso-2,6-diaminopimelate; UDP-N-acetylmuramoyl-L-alanyl-D-glutamyl-6-carboxy-L-lysyl-D-alanyl-D-alanine; alpha-Aminoadipoyl-S-acyl enzyme; N-Acetyl-L-2-amino-6-oxopimelate; L-2-Aminoadipate adenylate; Homoisocitrate; L-Pyrrolysine; LysW-gamma-L-alpha-aminoadipate; LysW-gamma-L-alpha-aminoadipyl 6-phosphate; LysW-gamma-L-alpha-aminoadipate 6-semialdehyde; LysW-gamma-L-lysine; (2S,4S)-4-Hydroxy-2,3,4,5-tetrahydrodipicolinate; (2R,3R)-3-Methylornithine; (2R,3R)-3-Methylornithinyl-N6-lysine; (2R,3R)-3-Methylglutamyl-5-semialdehyde-N6-lysine

[Modules complete in this genome]
* Lysine biosynthesis, DAP aminotransferase pathway, aspartate => lysine (M00527)

[Related pathways]
* Glycolysis / Gluconeogenesis; Citrate cycle (TCA cycle); Alanine, aspartate and glutamate metabolism; Glycine, serine and threonine metabolism; Lysine degradation; Pyruvate metabolism; Tropane, piperidine and pyridine alkaloid biosynthesis
